Organism: Kitasatospora setae KM-6054. Proteins placed by automatic annotation (unreviewed entries).

Sub-pathway: chorismate from D-erythrose 4-phosphate and phosphoenolpyruvate
Step 1 of 7: 3-deoxy-7-phosphoheptulonate synthase (EC 2.5.1.54). Genes: KSE_59050 (E4N0J1), KSE_58320 (E4N3X2), KSE_18050 (E4N8U9), aroH (KSE_21560, E4N9U8)
  D-erythrose 4-phosphate + phosphoenolpyruvate + H2O = 7-phospho-2-dehydro-3-deoxy-D-arabino-heptonate + phosphate [RHEA:14717]
Step 2 of 7: 3-dehydroquinate synthase (EC 4.2.3.4). Genes: aroB (KSE_14130, E4N7R0)
  7-phospho-2-dehydro-3-deoxy-D-arabino-heptonate = 3-dehydroquinate + phosphate [RHEA:21968]
Step 3 of 7: 3-dehydroquinate dehydratase (EC 4.2.1.10). Genes: aroQ (KSE_14120, E4N7Q9)
  3-dehydroquinate = 3-dehydroshikimate + H2O [RHEA:21096]
Step 5 of 7: shikimate kinase (EC 2.7.1.71). Genes: aroK (KSE_14140, E4N7R1)
  shikimate + ATP = 3-phosphoshikimate + ADP + H(+) [RHEA:13121]
Step 6 of 7: 3-phosphoshikimate 1-carboxyvinyltransferase (EC 2.5.1.19). Genes: aroA (KSE_19030, E4N946), aroA (KSE_49160, E4NGR4)
  3-phosphoshikimate + phosphoenolpyruvate = 5-O-(1-carboxyvinyl)-3-phosphoshikimate + phosphate [RHEA:21256]
Step 7 of 7: chorismate synthase (EC 4.2.3.5). Genes: aroC (KSE_58260, E4N3W6), aroC (KSE_14150, E4N7R2)
  5-O-(1-carboxyvinyl)-3-phosphoshikimate = chorismate + phosphate [RHEA:21020]

Pathway: chorismate biosynthesis (metabolic intermediate biosynthesis) in Kitasatospora setae KM-6054.
